Organism: Zostera marina
Source: MapMan bin assignment (PLAZA 5.0)

Genes assigned to this bin (156):
Zosma07g02950 Zosma05g11930 Zosma02g13540 Zosma01g38570 Zosma01g39370 Zosma03g17050 Zosma05g00830 Zosma06g28630 Zosma06g17900 Zosma01g27860 Zosma22g00070 Zosma03g29260 Zosma05g04520 Zosma01g31040 Zosma213g00010 Zosma07g02790 Zosma06g29900 Zosma06g07240 Zosma02g03550 Zosma05g21300 Zosma01g42830 Zosma03g26770 Zosma01g27110 Zosma05g12150 Zosma04g27210
Zosma04g25750 Zosma01g25760 Zosma277g00040 Zosma1298g00020 Zosma04g10580 Zosma02g17210 Zosma03g11280 Zosma06g15070 Zosma01g29710 Zosma06g26520 Zosma03g09360 Zosma04g06820 Zosma02g12080 Zosma02g00810 Zosma05g08370 Zosma04g09790 Zosma01g01130 Zosma03g31900 Zosma07g01580 Zosma04g04590 Zosma03g08140 Zosma06g21730 Zosma05g03320 Zosma04g18710 Zosma03g12200
Zosma04g17560 Zosma01g02630 Zosma03g32710 Zosma05g00210 Zosma03g03590 Zosma06g07950 Zosma869g00030 Zosma05g26090 Zosma02g14880 Zosma06g04140 Zosma03g32090 Zosma02g25340 Zosma01g30180 Zosma01g00510 Zosma01g07300 Zosma04g10200 Zosma06g05210 Zosma05g32830 Zosma05g28180 Zosma05g14290 Zosma401g00020 Zosma04g06380 Zosma02g13570 Zosma05g12180 Zosma05g24660
Zosma03g09700 Zosma06g10080 Zosma03g29380 Zosma05g03570 Zosma02g13370 Zosma04g10650 Zosma01g04770 Zosma171g00110 Zosma04g03950 Zosma05g11920 Zosma1298g00010 Zosma03g27800 Zosma01g19570 Zosma05g17910 Zosma05g24400 Zosma03g32770 Zosma03g11790 Zosma04g06390 Zosma05g12190 Zosma03g11180 Zosma644g00030 Zosma04g11570 Zosma06g09330 Zosma03g01130 Zosma03g14450
Zosma02g13870 Zosma06g28220 Zosma01g30210 Zosma04g04000 Zosma03g00070 Zosma02g17130 Zosma05g29700 Zosma06g27040 Zosma04g11040 Zosma05g12130 Zosma02g23970 Zosma04g16420 Zosma05g12200 Zosma05g20330 Zosma02g25370 Zosma04g03920 Zosma01g31400 Zosma01g26240 Zosma02g00590 Zosma03g09420 Zosma01g18720 Zosma05g05310 Zosma03g27340 Zosma06g08620 Zosma213g00020
Zosma05g11940 Zosma03g30070 Zosma06g27030 Zosma03g11290 Zosma05g21290 Zosma440g00010 Zosma06g12330 Zosma435g00030 Zosma01g00460 Zosma04g21350 Zosma05g27790 Zosma05g30870 Zosma02g08850 Zosma06g15170 Zosma02g13580 Zosma06g28390 Zosma05g12160 Zosma01g42290 Zosma04g12120 Zosma05g09280 Zosma05g03520 Zosma01g33630 Zosma05g28200 Zosma06g27060 Zosma04g21340
Zosma03g26360 Zosma04g13520 Zosma04g04520 Zosma02g04450 Zosma05g04460 Zosma05g21310

MapMan bin: Enzyme classification > EC_2 transferases > EC_2.7 transferase transferring phosphorus-containing group
Identifier: 50.2.7
Parent bin: Enzyme classification > EC_2 transferases
